Coenzyme A biosynthesis in Nibricoccus aquaticus

Class: Cofactor biosynthesis. Proteins placed by automatic annotation (unreviewed entries).

Sub-pathway: CoA from (R)-pantothenate
Step 1 of 5: pantothenate kinase (EC 2.7.1.33). Genes: coaX (CMV30_03940, A0A290Q419)
  (R)-pantothenate + ATP = (R)-4'-phosphopantothenate + ADP + H(+) [RHEA:16373]
Step 4 of 5: pantetheine-phosphate adenylyltransferase (EC 2.7.7.3). Genes: coaD (CMV30_03085, A0A290QCH5)
  (R)-4'-phosphopantetheine + ATP + H(+) = 3'-dephospho-CoA + diphosphate [RHEA:19801]
Step 5 of 5: dephospho-CoA kinase (EC 2.7.1.24). Genes: coaE (CMV30_16875, A0A290QAM3)
  3'-dephospho-CoA + ATP = ADP + CoA + H(+) [RHEA:18245]
